Amino acid metabolism > biosynthesis > aspartate family > aspartate-derived amino acids > lysine > hydroxy-tetrahydrodihydrodipicolinate reductase
Oropetium thomaeum, MapMan bin assignment (PLAZA 5.0)

Identifier: 4.1.2.2.3.2
Parent bin: Amino acid metabolism > biosynthesis > aspartate family > aspartate-derived amino acids > lysine

Genes assigned to this bin (2):
- Ot_Chr1_g11111
- Ot_Chr4_g00677
